AMP biosynthesis via de novo pathway in Phytophthora fragariae

Class: Purine metabolism. Proteins placed by automatic annotation (unreviewed entries).

Sub-pathway: AMP from IMP
Step 1 of 2: adenylosuccinate synthase (EC 6.3.4.4). Genes: PF005_g13033 (A0A6A3XPT7), PF005_g13032 (A0A6A3Y0D2)
  IMP + L-aspartate + GTP = N(6)-(1,2-dicarboxyethyl)-AMP + GDP + phosphate + 2 H(+) [RHEA:15753]
Step 2 of 2: adenylosuccinate lyase (EC 4.3.2.2). Genes: PF005_g2002 (A0A6A3LX28)
  (2S)-2-[5-amino-1-(5-phospho-beta-D-ribosyl)imidazole-4-carboxamido]succinate = 5-amino-1-(5-phospho-beta-D-ribosyl)imidazole-4-carboxamide + fumarate [RHEA:23920]
  N(6)-(1,2-dicarboxyethyl)-AMP = fumarate + AMP [RHEA:16853]
